Pathway: beta-Alanine metabolism - Halomonas aestuarii
KEGG pathway hsi00410
Organism: Halomonas aestuarii (Prokaryotes > Bacteria > other Gammaproteobacteria > Halomonas)
Genes are placed on KEGG's reference pathway by orthology. The organism may not use every step.
Class: Metabolism > Metabolism of other amino acids

Reactions
- Propenoyl-CoA <=> 3-Hydroxypropionyl-CoA. 3-Hydroxypropionyl-CoA <=> Propenoyl-CoA + H2O (R03045, EC 4.2.1.17). Catalysed by 3-hydroxyacyl-CoA dehydrogenase / enoyl-CoA hydratase / 3-hydroxybutyryl-CoA epimerase / enoyl-CoA isomerase: BOX17_02645.
- 3-Oxopropanoate => Acetyl-CoA. 3-Oxopropanoate + CoA + NAD+ <=> Acetyl-CoA + CO2 + NADH + H+ (R00705, EC 1.2.1.18, 1.2.1.27). Catalysed by malonate-semialdehyde dehydrogenase (acetylating) / methylmalonate-semialdehyde dehydrogenase: BOX17_04865, BOX17_16170, BOX17_11815.
- 3-Oxopropanoate => Acetyl-CoA. 3-Oxopropanoate + CoA + NADP+ <=> Acetyl-CoA + CO2 + NADPH + H+ (R00706, EC 1.2.1.18). Catalysed by malonate-semialdehyde dehydrogenase (acetylating) / methylmalonate-semialdehyde dehydrogenase: BOX17_04865, BOX17_16170, BOX17_11815.
- 3-Oxopropanoate <=> beta-Alanine. L-Alanine + 3-Oxopropanoate <=> Pyruvate + beta-Alanine (R00907, EC 2.6.1.18). Catalysed by beta-alanine--pyruvate transaminase: BOX17_02145.
- beta-Alanine <=> 3-Oxopropanoate. beta-Alanine + 2-Oxoglutarate <=> 3-Oxopropanoate + L-Glutamate (R00908, EC 2.6.1.19). Catalysed by 4-aminobutyrate aminotransferase / (S)-3-amino-2-methylpropionate transaminase / 5-aminovalerate transaminase: BOX17_12695.
- beta-Alanine => Pantothenate. ATP + (R)-Pantoate + beta-Alanine <=> AMP + Diphosphate + Pantothenate (R02473, EC 6.3.2.1). Catalysed by pantoate--beta-alanine ligase: BOX17_08690.
- L-Aspartate => beta-Alanine. L-Aspartate <=> beta-Alanine + CO2 (R00489, EC 4.1.1.11). Catalysed by aspartate 1-decarboxylase: BOX17_08685.
- Malonyl-CoA => Acetyl-CoA. Malonyl-CoA <=> Acetyl-CoA + CO2 (R00233, EC 4.1.1.9). Catalysed by malonyl-CoA decarboxylase: BOX17_04925.
- 3-Ureidopropionate <=> beta-Alanine. 3-Ureidopropionate + H2O <=> beta-Alanine + CO2 + Ammonia (R00905, EC 3.5.1.6). Catalysed by beta-ureidopropionase / N-carbamoyl-L-amino-acid hydrolase: BOX17_05720, BOX17_07510.
- 3-Aminopropanal => beta-Alanine. 3-Aminopropanal + NAD+ + H2O <=> beta-Alanine + NADH + H+ (R00904, EC 1.2.1.3). Catalysed by aldehyde dehydrogenase (NAD+): BOX17_07320.
- 4-Aminobutyraldehyde => 4-Aminobutanoate. 4-Aminobutyraldehyde + NAD+ + H2O <=> 4-Aminobutanoate + NADH + H+ (R02549, EC 1.2.1.3). Catalysed by aldehyde dehydrogenase (NAD+): BOX17_07320.
